MapMan bin: Cytoskeleton organisation > nuclear dynamics > nuclear movement > SUN-WIP cytoskeleton-nucleoskeleton-linker complex > outer nuclear envelope component WIP
Species: Lotus japonicus
Database: MapMan bin assignment (MapMan store resource 543)
Identifier: 20.4.2.1.2
Parent bin: Cytoskeleton organisation > nuclear dynamics > nuclear movement > SUN-WIP cytoskeleton-nucleoskeleton-linker complex

Genes assigned to this bin (2):
- lotjagi3g1v0331400
- lotjagi4g1v0147500_lc
